Galactose metabolism - Halobacillus mangrovi
KEGG pathway hmn00052
Organism: Halobacillus mangrovi (Prokaryotes > Bacteria > Bacilli > Halobacillus)
Derived from the reference map by orthology, which does not show that the pathway is active here.
Class: Metabolism > Carbohydrate metabolism

## Galactose degradation, Leloir pathway, galactose => alpha-D-glucose-1P (module M00632, complete in this genome)
1. D-Galactose <=> alpha-D-Galactose (R10619, EC 5.1.3.3). Catalysed by aldose 1-epimerase: HM131_12170.
2. alpha-D-Galactose => alpha-D-Galactose 1-phosphate. ATP + alpha-D-Galactose <=> ADP + alpha-D-Galactose 1-phosphate (R01092, EC 2.7.1.6). Catalysed by galactokinase: HM131_04525.
3. alpha-D-Galactose 1-phosphate + UDP-glucose <=> UDP-alpha-D-galactose + D-Glucose 1-phosphate. UDP-glucose + alpha-D-Galactose 1-phosphate <=> D-Glucose 1-phosphate + UDP-alpha-D-galactose (R00955, EC 2.7.7.12). Catalysed by UDPglucose--hexose-1-phosphate uridylyltransferase: HM131_04535.
4. UDP-alpha-D-galactose <=> UDP-glucose. UDP-glucose <=> UDP-alpha-D-galactose (R00291, EC 5.1.3.2). Catalysed by UDP-glucose 4-epimerase: HM131_04530, HM131_05380.

## Further reactions
  D-Tagatose 6-phosphate <=> D-Tagatose 1,6-bisphosphate. D-Tagatose 6-phosphate + ATP <=> D-Tagatose 1,6-bisphosphate + ADP (R03236, EC 2.7.1.11). Catalysed by 6-phosphofructokinase 1: HM131_08175, HM131_18740.
  D-Tagatose 6-phosphate <=> D-Tagatose 1,6-bisphosphate. CTP + D-Tagatose 6-phosphate <=> CDP + D-Tagatose 1,6-bisphosphate (R03237, EC 2.7.1.11). Catalysed by 6-phosphofructokinase 1: HM131_08175, HM131_18740.
  D-Tagatose 6-phosphate <=> D-Tagatose 1,6-bisphosphate. UTP + D-Tagatose 6-phosphate <=> UDP + D-Tagatose 1,6-bisphosphate (R03238, EC 2.7.1.11). Catalysed by 6-phosphofructokinase 1: HM131_08175, HM131_18740.
  D-Tagatose 6-phosphate <=> D-Tagatose 1,6-bisphosphate. ITP + D-Tagatose 6-phosphate <=> IDP + D-Tagatose 1,6-bisphosphate (R03239, EC 2.7.1.11). Catalysed by 6-phosphofructokinase 1: HM131_08175, HM131_18740.
  Galactitol => Galactitol 1-phosphate. Galactitol + Protein N(pi)-phospho-L-histidine <=> Galactitol 1-phosphate + Protein histidine (R05570, EC 2.7.1.200). Catalysed by galactitol PTS system EIIA component: HM131_00075, HM131_20525; galactitol PTS system EIIB component: HM131_00065, HM131_00070, HM131_20515, HM131_20520; galactitol PTS system EIIC component: HM131_00060, HM131_20510.
  alpha-D-Glucose <=> alpha-D-Glucose 6-phosphate. ATP + alpha-D-Glucose <=> ADP + alpha-D-Glucose 6-phosphate (R01786, EC 2.7.1.2). Catalysed by glucokinase: HM131_04470, HM131_05570, HM131_09520.
  Galactan => D-Galactose. Galactan + H2O <=> D-Galactose + Galactan (R01105, EC 3.2.1.23). Catalysed by beta-galactosidase: HM131_04540, HM131_05715, HM131_05765.
  alpha-D-Galactosyl-(1->3)-1D-myo-inositol <=> D-Galactose + myo-Inositol. alpha-D-Galactosyl-(1->3)-1D-myo-inositol + H2O <=> myo-Inositol + D-Galactose (R01194, EC 3.2.1.22). Catalysed by alpha-galactosidase: HM131_04500, HM131_04520.
  Raffinose => Sucrose. Raffinose + H2O <=> D-Galactose + Sucrose (R01103, EC 3.2.1.22). Catalysed by alpha-galactosidase: HM131_04500, HM131_04520.
  Sucrose => D-Glucose + D-Fructose. Sucrose + H2O <=> D-Fructose + D-Glucose (R00801, EC 3.2.1.10, 3.2.1.20, 3.2.1.26). Catalysed by oligo-1,6-glucosidase: HM131_02960, HM131_05575, HM131_13120; alpha-glucosidase: HM131_02325, HM131_03705, HM131_08590, HM131_19005, HM131_20375; beta-fructofuranosidase: HM131_03500.
  Raffinose => Melibiose. Raffinose + H2O <=> Melibiose + D-Fructose (R02410, EC 3.2.1.26). Catalysed by beta-fructofuranosidase: HM131_03500.
  Melibiose => D-Galactose + D-Glucose. Melibiose + H2O <=> D-Galactose + D-Glucose (R01101, EC 3.2.1.22). Catalysed by alpha-galactosidase: HM131_04500, HM131_04520.
  Stachyose => D-Galactose + Raffinose. Stachyose + H2O <=> Raffinose + D-Galactose (R03634, EC 3.2.1.22). Catalysed by alpha-galactosidase: HM131_04500, HM131_04520.
  Stachyose => D-Gal alpha 1->6D-Gal alpha 1->6D-Glucose. Stachyose + H2O <=> D-Gal alpha 1->6D-Gal alpha 1->6D-Glucose + D-Fructose (R03635, EC 3.2.1.26). Catalysed by beta-fructofuranosidase: HM131_03500.
  D-Gal alpha 1->6D-Gal alpha 1->6D-Glucose => Melibiose + D-Galactose. D-Gal alpha 1->6D-Gal alpha 1->6D-Glucose + H2O <=> D-Galactose + Melibiose (R05549, EC 3.2.1.22). Catalysed by alpha-galactosidase: HM131_04500, HM131_04520.
  D-Glucose 1-phosphate <=> UDP-glucose. UTP + D-Glucose 1-phosphate <=> Diphosphate + UDP-glucose (R00289, EC 2.7.7.9). Catalysed by UTP--glucose-1-phosphate uridylyltransferase: HM131_05100, HM131_06640.
  D-Glucose 1-phosphate <=> alpha-D-Glucose 6-phosphate (R00959, EC 5.4.2.2). Catalysed by phosphoglucomutase: HM131_04710.
  3-beta-D-Galactosyl-sn-glycerol <=> Glycerol + D-Galactose. 3-beta-D-Galactosyl-sn-glycerol + H2O <=> D-Galactose + Glycerol (R01104, EC 3.2.1.22). Catalysed by alpha-galactosidase: HM131_04500, HM131_04520.
  Epimelibiose <=> D-Mannose + D-Galactose. Epimelibiose + H2O <=> D-Mannose + D-Galactose (R01329, EC 3.2.1.22). Catalysed by alpha-galactosidase: HM131_04500, HM131_04520.
  Melibiitol <=> D-Sorbitol + D-Galactose. Melibiitol + H2O <=> D-Sorbitol + D-Galactose (R02926, EC 3.2.1.22). Catalysed by alpha-galactosidase: HM131_04500, HM131_04520.

## Modules complete in this genome
  Galactose degradation, Leloir pathway, galactose => alpha-D-glucose-1P (M00632)
  UDP-Gal biosynthesis, Gal => UDP-Gal (M00554)
